Organism: Hypericibacter adhaerens. Proteins placed by automatic annotation (unreviewed entries).

Sub-pathway: 5-aminolevulinate from L-glutamyl-tRNA(Glu)
Step 1 of 2: glutamyl-tRNA reductase (EC 1.2.1.70). Genes: hemA (FRZ61_42220, A0A5J6N3B6)
  (S)-4-amino-5-oxopentanoate + tRNA(Glu) + NADP(+) = L-glutamyl-tRNA(Glu) + NADPH + H(+) [RHEA:12344]

Sub-pathway: 5-aminolevulinate from glycine
Step 1 of 1: 5-aminolevulinate synthase (EC 2.3.1.37). Genes: hemA (FRZ61_35700, A0A5J6N0W3)
  succinyl-CoA + glycine + H(+) = 5-aminolevulinate + CO2 + CoA [RHEA:12921]

Sub-pathway: coproporphyrinogen-III from 5-aminolevulinate
Step 1 of 4: porphobilinogen synthase (EC 4.2.1.24). Genes: FRZ61_17560 (A0A5J6MXI9)
  2 5-aminolevulinate = porphobilinogen + 2 H2O + H(+) [RHEA:24064]
Step 2 of 4: hydroxymethylbilane synthase (EC 2.5.1.61). Genes: hemC (FRZ61_51680, A0A5J6N5T4)
  4 porphobilinogen + H2O = hydroxymethylbilane + 4 NH4(+) [RHEA:13185]
Step 3 of 4: uroporphyrinogen-III synthase (EC 4.2.1.75). Genes: FRZ61_51690 (A0A5J6N560)
  hydroxymethylbilane = uroporphyrinogen III + H2O [RHEA:18965]
Step 4 of 4: uroporphyrinogen decarboxylase (EC 4.1.1.37). Genes: hemE (FRZ61_50450, A0A5J6N5C7)
  uroporphyrinogen III + 4 H(+) = coproporphyrinogen III + 4 CO2 [RHEA:19865]

Sub-pathway: protoporphyrinogen-IX from coproporphyrinogen-III (AdoMet route)
Step 1 of 1: coproporphyrinogen dehydrogenase (EC 1.3.98.3). Genes: hemN (FRZ61_11660, A0A5J6MVU2)
  coproporphyrinogen III + 2 S-adenosyl-L-methionine = protoporphyrinogen IX + 2 5'-deoxyadenosine + 2 L-methionine + 2 CO2 [RHEA:15425]

Sub-pathway: protoporphyrinogen-IX from coproporphyrinogen-III (O2 route)
Step 1 of 1: coproporphyrinogen oxidase (EC 1.3.3.3). Genes: hemF (FRZ61_09310, A0A5J6MUS7)
  coproporphyrinogen III + O2 + 2 H(+) = protoporphyrinogen IX + 2 CO2 + 2 H2O [RHEA:18257]

Sub-pathway: protoporphyrin-IX from protoporphyrinogen-IX
Step 1 of 1. Genes: FRZ61_50470 (A0A5J6N5C2)
  protoporphyrinogen IX + 3 A = protoporphyrin IX + 3 AH2 [RHEA:62000]

Pathway: protoporphyrin-IX biosynthesis (porphyrin-containing compound metabolism) in Hypericibacter adhaerens.
